Organism: Kribbella jiaozuonensis. Proteins placed by automatic annotation (unreviewed entries).

Sub-pathway: L-homoserine from L-aspartate
Step 1 of 3: aspartate kinase (EC 2.7.2.4). Genes: FDA38_00390 (A0A4U3M292)
  L-aspartate + ATP = 4-phospho-L-aspartate + ADP [RHEA:23776]
Step 2 of 3: aspartate-semialdehyde dehydrogenase (EC 1.2.1.11). Genes: FDA38_10270 (A0A4U3M404), asd (FDA38_00395, A0A4U3M4L4)
  L-aspartate 4-semialdehyde + phosphate + NADP(+) = 4-phospho-L-aspartate + NADPH + H(+) [RHEA:24284]
Step 3 of 3: homoserine dehydrogenase (EC 1.1.1.3). Genes: FDA38_40700 (A0A4U3LFD2)
  L-homoserine + NAD(+) = L-aspartate 4-semialdehyde + NADH + H(+) [RHEA:15757]
  L-homoserine + NADP(+) = L-aspartate 4-semialdehyde + NADPH + H(+) [RHEA:15761]

Sub-pathway: L-methionine from L-homocysteine (MetH route)
Step 1 of 1: methionine synthase (EC 2.1.1.13). Genes: metH (FDA38_37670, A0A4U3LK09)
  (6S)-5-methyl-5,6,7,8-tetrahydrofolate + L-homocysteine = (6S)-5,6,7,8-tetrahydrofolate + L-methionine [RHEA:11172]

Pathway: L-methionine biosynthesis via de novo pathway (amino-acid biosynthesis) in Kribbella jiaozuonensis.
